Organism: Calamus simplicifolius
Source: MapMan bin assignment (PLAZA 5.0)

Genes assigned to this bin (5):
CALSI_Maker00009896, CALSI_Maker00027456, CALSI_Maker00039956, CALSI_Maker00045080, CALSI_Maker00049018

MapMan bin: Amino acid metabolism > biosynthesis > shikimate family > shikimate pathway > shikimate kinase
Identifier: 4.1.5.1.4
Parent bin: Amino acid metabolism > biosynthesis > shikimate family > shikimate pathway
